One subsystem of 1389713.6 (emmamglass/ProbioticsAndWomensHealth), a genome-scale metabolic model of Mycobacterium paragordonae: 14 reactions and 20 genes.
The model file names no subsystems; reactions are grouped by the subsystem or pathway that their identifiers have in BiGG, VMH, KEGG or MetaCyc, so a group may be only a fragment of its pathway.
Identifiers like mao:MAP4_2826 are KEGG genes, often of other species, which seem to stand in for this genome's matching genes.

1. S-adenosylmethioninamine:cadaverine 3-aminopropyltransferase, EC 2.5.1.16
   Cadaverine + S-Adenosylmethioninamine <-> Aminopropylcadaverine + H+ + 5-Methylthioadenosine  (cytosol)
   Genes: mao:MAP4_2826 or cmiu:B1H56_09315

2. (5-Glutamyl)-peptide:amino-acid 5-glutamyltransferase, EC 2.3.2.2
   R-S-Glutathione + H2O <-> R-S-Cysteinylglycine + L-Glutamate  (cytosol)
   Genes: amd:AMED_0106 or mhad:B586_05195

3. Glutathione Gamma-Glutamylaminopeptidase, EC 2.3.2.2, 3.4.19.13
   H2O + GSH <-> L-Glutamate + Cys-Gly  (cytosol)
   Genes: amd:AMED_0106 or mhad:B586_05195

4. Gamma-Glutamylcysteine Synthetase, EC 6.3.2.2
   ATP + L-Glutamate + L-Cysteine -> ADP + Phosphate + H+ + gamma-Glutamylcysteine  (cytosol)
   Genes: mao:MAP4_4038 or pfla:Pflav_054300 or req:REQ_04660 or mchi:AN480_17805 or mhad:B586_03740 or actn:L083_6429

5. (5-L-Glutamyl)-L-amino-acid 5-glutamyltransferase (cyclizing), EC 2.3.2.4
   gamma-Glutamylcysteine -> 5-Oxoproline + L-Cysteine  (cytosol)
   Genes: tsn:W908_04880 or mey:TM49_01910

6. L-cysteinylglycine dipeptidase, EC 3.4.11.1, 3.4.11.2, 3.4.11.23
   Cys-Gly + H2O <-> Glycine + L-Cysteine  (cytosol)
   Genes: mxa:MXAN_0644 or mcz:BN45_50850 or mkn:MKAN_02980

7. Cytosol Aminopeptidase, EC 3.4.11.1, 3.4.11.2, 3.4.11.23
   R-S-Cysteinylglycine + H2O <-> R-S-Alanine + Glycine  (cytosol)
   Genes: mxa:MXAN_0644 or mcz:BN45_50850 or mkn:MKAN_02980

8. (5-L-Glutamyl)-L-amino-acid 5-glutamyltransferase (cyclizing), EC 2.3.2.4
   (5-L-Glutamyl)-L-amino acid <-> L-Amino acid + 5-Oxoproline  (cytosol)
   Genes: tsn:W908_04880 or mey:TM49_01910

9. Glutathione:L-Amino-Acid 5-Glutamyltransferase, EC 2.3.2.2
   GSH + L-Amino acid <-> (5-L-Glutamyl)-L-amino acid + Cys-Gly  (cytosol)
   Genes: amd:AMED_0106 or mhad:B586_05195

10. Isocitrate Dehydrogenase (Nadp+), EC 1.1.1.42
   NADP + Isocitrate -> NADPH + CO2 + 2-Oxoglutarate  (cytosol)
   Genes: mkn:MKAN_15310

11. Glutathione Reductase (Nadph), EC 1.6.4.2, 1.8.1.7
   Oxidized glutathione + NADPH + H+ <-> NADP + 2 GSH  (cytosol)
   Genes: mzh:Mzhil_1631

12. GLUTATHIONE PEROXIDASE 6, EC 1.11.1.9
   H2O2 + 2 GSH -> 2 H2O + Oxidized glutathione  (cytosol)
   Genes: mfj:MFLOJ_20770 or bro:BRAD285_3977

13. gamma-L-Glutamyl-L-cysteinyl-glycine:spermidine ligase (ADP-forming), EC 6.3.1.8, 6.3.1.9
   ATP + GSH + Spermidine -> Glutathionylspermidine + ADP + Phosphate + H+  (cytosol)
   Genes: azq:G3580_01035

14. gamma-L-Glutamyl-L-cysteinyl-glycine:spermidine amidase, EC 3.5.1.-, 3.5.1.78
   H2O + Glutathionylspermidine <-> GSH + Spermidine  (cytosol)
   Genes: azq:G3580_01035

Subsystem: Glutathione metabolism